2758443.3 (emmamglass/ProbioticsAndWomensHealth): Nicotinate and nicotinamide metabolism
Organism: Mixta mediterraneensis
20 reactions and 32 genes.
The model file names no subsystems; reactions are grouped by the subsystem or pathway that their identifiers have in BiGG, VMH, KEGG or MetaCyc, so a group may be only a fragment of its pathway.
Identifiers like pao:Pat9b_3849 are KEGG genes, often of other species, which seem to stand in for this genome's matching genes.

- NAD + NADPH ⇌ NADH + NADP in the cytosol. Nad(P)(+) Transhydrogenase (B-Specific) (EC 1.6.1.1, 1.6.1.2, 1.6.1.3), encoded by pao:Pat9b_3849 or pva:Pvag_1422 or pagc:BEE12_17085.
- ATP + NAD ⇌ NADP + ADP + H+ in the cytosol. Rxnbwi-19.X (EC 2.7.1.23), encoded by pagc:BEE12_02280.
- H2O + NAD → AMP + 2 H+ + Nicotinamide ribonucleotide in the cytosol. NAD diphosphatase (EC 3.6.1.22, 3.6.1.9), encoded by plf:PANA5342_0956 or pstw:DSJ_01905.
- Nicotinamide ribonucleotide + H2O ⇌ N-Ribosylnicotinamide + Phosphate in the cytosol. Nicotinamide ribonucleotide phosphohydrolase (EC 3.1.3.5), encoded by pagc:BEE12_02770 or kln:LH22_03830 or acel:acsn021_34180 or bana:BARAN1_0251 or koe:A225_0636 or fri:FraEuI1c_0453 or pagc:BEE12_11800 or pey:EE896_16405 or hip:CGSHiEE_04680.
- ATP + N-Ribosylnicotinamide ⇌ ADP + H+ + Nicotinamide ribonucleotide in the cytosol. ATP:N-ribosylnicotinamide 5'-phosphotransferase (EC 2.7.1.22), encoded by pva:Pvag_0038.
- H2O + Nicotinamide ribonucleotide ⇌ NH3 + Nicotinate ribonucleotide in the cytosol. Nicotinamide-D-ribonucleotide amidohydrolase (EC 3.5.1.42), encoded by skh:STH12_03958 or panp:PSNIH2_18440 or pey:EE896_04380.
- Nicotinate ribonucleotide + H2O → Nicotinate D-ribonucleoside + Phosphate in the cytosol. Nicotinate D-ribonucleotide phosphohydrolase (EC 3.1.3.5), encoded by pagc:BEE12_02770 or kln:LH22_03830 or acel:acsn021_34180 or bana:BARAN1_0251 or koe:A225_0636 or fri:FraEuI1c_0453 or pagc:BEE12_11800 or pey:EE896_16405 or hip:CGSHiEE_04680.
- Nicotinate D-ribonucleoside + Phosphate ⇌ H+ + Niacin + Ribose 1-phosphate in the cytosol. Nicotinate D-ribonucleoside:orthophosphate ribosyltransferase (EC 2.4.2.1), encoded by pagc:BEE12_03585 or apv:Apar_0977.
- PPi + Nicotinate ribonucleotide ⇌ PRPP + Niacin in the cytosol. Nicotinate Phosphoribosyltransferase (EC 2.4.2.11), encoded by pam:PANA_1373 or aaxa:NCTC10138_01451.
- H+ + PRPP + Quinolinate → CO2 + PPi + Nicotinate ribonucleotide in the cytosol. Nicotinate-Nucleotide:Pyrophosphate Phosphoribosyltransferase (Carboxylating) (EC 2.4.2.19), no gene assigned.
- ATP + Nicotinate ribonucleotide → Deamido-NAD + PPi in the cytosol. Atp:Nicotinamide-Nucleotide Adenylyltransferase, Nucleus (EC 2.7.7.1, 2.7.7.18), encoded by pva:Pvag_0038 or pagc:BEE12_12265 or gdj:Gdia_1083.
- H2O + Deamido-NAD ⇌ AMP + 2 H+ + Nicotinate ribonucleotide in the cytosol. Deamino-NAD+ nucleotidohydrolase (EC 3.6.1.22, 3.6.1.9), encoded by plf:PANA5342_0956 or pstw:DSJ_01905.
- ATP + NH3 + Deamido-NAD → NAD + PPi + AMP + 2 H+ in the cytosol. Nad(+) Synthetase (EC 6.3.1.5, 6.3.5.1), encoded by pva:Pvag_1122.
- H2O + ATP + L-Glutamine + Deamido-NAD → NAD + PPi + AMP + L-Glutamate + 2 H+ in the cytosol. Nad(+) Synthase (Glutamine-Hydrolysing) (EC 6.3.5.1), encoded by lhk:LHK_01269.
- H2O + Nicotinamide ⇌ NH3 + Niacin in the cytosol. Nicotinamidase (EC 3.5.1.19, 3.5.1.4), encoded by pagc:BEE12_17685.
- Phosphate + N-Ribosylnicotinamide ⇌ Nicotinamide + H+ + Ribose 1-phosphate in the cytosol. N-Ribosylnicotinamide:orthophosphate ribosyltransferase (EC 2.4.2.1), encoded by pagc:BEE12_03585 or apv:Apar_0977.
- ATP + Nicotinamide ribonucleotide ⇌ NAD + PPi in the cytosol. Atp:Nicotinamide-Nucleotide Adenylyltransferase, Nucleus (EC 2.7.7.1, 2.7.7.18), encoded by pva:Pvag_0038 or pagc:BEE12_12265 or gdj:Gdia_1083.
- H2O + N-Ribosylnicotinamide → beta-D-Ribofuranose + H+ + Nicotinamide in the cytosol. N-ribosylnicotinamide ribohydrolase (EC 3.2.2.-, 3.2.2.1), encoded by pagc:BEE12_05860.
- O2 + L-Aspartate → H2O2 + Iminoaspartate in the cytosol. L-Aspartate Oxidase (EC 1.4.3.16), encoded by paj:PAJ_2191.
- Iminoaspartate + Glycerone-phosphate → Quinolinate + 2 H2O + Phosphate + H+ in the cytosol. Quinolinate Synthase (EC 2.5.1.72), encoded by saga:M5M_19155 or pagc:BEE12_12630.

Genes: pao:Pat9b_3849, pva:Pvag_1422, pagc:BEE12_17085, pagc:BEE12_02770, kln:LH22_03830, acel:acsn021_34180, bana:BARAN1_0251, koe:A225_0636, fri:FraEuI1c_0453, pagc:BEE12_11800, pey:EE896_16405, hip:CGSHiEE_04680, skh:STH12_03958, panp:PSNIH2_18440, pey:EE896_04380, pva:Pvag_0038, pagc:BEE12_12265, gdj:Gdia_1083, pagc:BEE12_02280, plf:PANA5342_0956, pstw:DSJ_01905, pam:PANA_1373, aaxa:NCTC10138_01451, pagc:BEE12_03585, apv:Apar_0977, pva:Pvag_1122, saga:M5M_19155, pagc:BEE12_12630, pagc:BEE12_17685, pagc:BEE12_05860, paj:PAJ_2191, lhk:LHK_01269